AGORA2 Bacteroides cellulosilyticus ERR1022414, a genome-scale metabolic model of Bacteroides cellulosilyticus ERR1022414: subsystems with one or two reactions

- 4-nitrophenyl phosphate(2-) + H2O → H+ + phosphate + 4-Hydroxynitrobenzene, p-Nitrophenol in the cytosol. 4-Nitrophenyl phosphate phosphohydrolase (EC 3.1.3.1, 3.1.3.2, 3.1.3.41), encoded by ERR1022414.contigs.RAST.CDS.5233 or ERR1022414.contigs.RAST.CDS.1114 or ERR1022414.contigs.RAST.CDS.3270.
Subsystem: Aminobenzoate degradation

- (R)-Acetoin + CoA + NAD+ ⇌ Acetaldehyde + Acetyl-CoA + H+ + NADH in the cytosol. acetoin dehydrogenase complex (EC 2.3.1.190), encoded by ERR1022414.contigs.RAST.CDS.5903 and ERR1022414.contigs.RAST.CDS.5903 and ERR1022414.contigs.RAST.CDS.5904 and ERR1022414.contigs.RAST.CDS.5906.
- ATP + Butyrate ⇌ ADP + Butanoyl phosphate in the cytosol. Butyrate kinase, reversible (EC 2.7.2.7), encoded by ERR1022414.contigs.RAST.CDS.2060.
Subsystem: Butanoate metabolism

- (2-Aminoethyl)phosphonate + Pyruvate → L-alanine + Phosphonoacetaldehyde in the cytosol. 2 aminoethylphosphonate pyruvate transaminase (EC 2.6.1.37), encoded by ERR1022414.contigs.RAST.CDS.2696.
Subsystem: Phosphonate and phosphinate metabolism

- L-cysteinylglycine + H2O → L-cysteine + Glycine in the cytosol. Alanyl Aminopeptidase (Cys-Gly) (EC 3.4.11.1, 3.4.11.2, 3.4.11.23, 3.4.13.-, 3.4.13.18), encoded by (ERR1022414.contigs.RAST.CDS.733 or ERR1022414.contigs.RAST.CDS.3407) or (ERR1022414.contigs.RAST.CDS.174 or ERR1022414.contigs.RAST.CDS.4346) or ERR1022414.contigs.RAST.CDS.3187.
- 2 Reduced glutathione + NADP+ ⇌ Oxidized glutathione + H+ + NADPH in the cytosol. glutathione disulfide reductase (EC 1.8.1.7), no gene assigned.
Subsystem: Glutathione metabolism

- 2-Carboxy-2,5-dihydro-5-oxofuran-2-acetate + H+ → 5-Oxo-4,5-dihydrofuran-2-acetate + CO2 in the cytosol. 4-carboxymuconolactone decarboxylase (EC 4.1.1.44), encoded by ERR1022414.contigs.RAST.CDS.5218.
Subsystem: Benzoate degradation

- CoM-S-S-CoB + Dihydromethanophenazine ⇌ Coenzyme B + Coenzyme M + Methanophenazine in the cytosol. Coenzyme B:coenzyme M:methanophenazine oxidoreductase (EC 1.8.98.1), encoded by ERR1022414.contigs.RAST.CDS.3982 or ERR1022414.contigs.RAST.CDS.3983 or ERR1022414.contigs.RAST.CDS.3981.
Subsystem: Methane metabolism

- dTTP + D-Glucose 1-phosphate + H+ → dTDP-glucose(2-) + Diphosphate in the cytosol. Glucose-1-Phosphate Thymidylyltransferase (EC 2.7.7.24), encoded by ERR1022414.contigs.RAST.CDS.1250 or ERR1022414.contigs.RAST.CDS.1775.
- dTDP-glucose(2-) → dTDP-4-dehydro-6-deoxy-alpha-D-glucose(2-) + H2O in the cytosol. DTDPglucose 4, 6-Dehydratase (EC 4.2.1.46), encoded by ERR1022414.contigs.RAST.CDS.1776.
Subsystem: Nucleotide sugar metabolism

- ATP + L-glutamate + tRNA (Glu) → AMP + L-Glutamyl-tRNA(Glu) + Diphosphate in the cytosol. Glutamyl-tRNA synthetase (EC 6.1.1.17), encoded by ERR1022414.contigs.RAST.CDS.3365.
Subsystem: tRNA Charging

- GTP + H2O → 7,8-dihydroneopterin 3-triphosphate(4-) + Formate + H+ in the cytosol. GTP Cyclohydrolase I (EC 3.5.4.16), encoded by ERR1022414.contigs.RAST.CDS.3199.
Subsystem: Tetrahydrobiopterin metabolism

- CO2 + H2O ⇌ H+ + Bicarbonate in the cytosol. Carboxylic Acid Dissociation (EC 4.2.1.1), encoded by ERR1022414.contigs.RAST.CDS.2296.
Subsystem: Miscellaneous

- Isopentenyl diphosphate ⇌ Dimethylallyl diphosphate in the cytosol. Isopentenyl-Diphosphate D-Isomerase (EC 5.3.3.2), encoded by ERR1022414.contigs.RAST.CDS.4905 or ERR1022414.contigs.RAST.CDS.523.
Subsystem: Squalene and cholesterol synthesis

- H2O + Phosphonoacetaldehyde → Acetaldehyde + phosphate in the cytosol. phosphonoacetaldehyde hydrolase (EC 3.11.1.1), encoded by ERR1022414.contigs.RAST.CDS.2695.
Subsystem: Aminophosphonate metabolism

- H2O + Diphosphate → H+ + 2 phosphate in the cytosol. Inorganic Diphosphatase (EC 3.6.1.1), no gene assigned.
- H2O + triphosphate(5-) → H+ + phosphate + Diphosphate in the cytosol. Inorganic Triphosphatase (EC 3.6.1.25), no gene assigned.
Subsystem: Oxidative phosphorylation

- NADP+ + Protein dithiol ⇌ H+ + NADPH + Protein disulfide in the cytosol. NADPH protein-disulfide oxidoreductase, encoded by ERR1022414.contigs.RAST.CDS.3664.
- H2O + Peptide-L-methionine + Oxidized thioredoxin ⇌ Peptide-L-methionine (R)-S-oxide + Reduced thioredoxin in the cytosol. Peptide-methionine thioredoxin-disulfide S-oxidoreductase, encoded by ERR1022414.contigs.RAST.CDS.2292.
Subsystem: Others

- ATP + Lipoate ⇌ lipoyl-AMP(1-) + Diphosphate in the cytosol. RE1944 (EC 2.3.1.65), encoded by ERR1022414.contigs.RAST.CDS.5905.
Subsystem: Lipoate metabolism

- ATP + GTP + H2O + sulfate → 5-adenylyl sulfate(2-) + GDP + phosphate + Diphosphate in the cytosol. Sulfate adenyltransferase (EC 2.7.7.4), encoded by ERR1022414.contigs.RAST.CDS.4486 and ERR1022414.contigs.RAST.CDS.4487.
- H+ + NADPH + Oxidized thioredoxin ⇌ NADP+ + Reduced thioredoxin in the cytosol. Thioredoxin reductase (EC 1.8.1.9), encoded by ERR1022414.contigs.RAST.CDS.2185.
Subsystem: Sulfur metabolism